Clusters of the STRING functional association network
Organism: Rosa chinensis
Each line gives the genes, then the name.

A0A2P6PN87, A0A2P6PZN3, A0A2P6Q4F2, A0A2P6QYF4, A0A2P6R2Q5, A0A2P6RCP8, A0A2P6RPY6, A0A2P6RWF4, A0A2P6S3Z2, A0A2P6S9A9, A0A2P6SAZ7, A0A2P6SJ99 -> Mixed, incl. SAM-dependent methyltransferase DRM, and Aspartic acid proteinase inhibitor
A0A2P6PZN3, A0A2P6QYF4, A0A2P6RCP8, A0A2P6SAZ7, A0A2P6SJ99 -> Mixed, incl. DVL family, and C-5 methylation of cytosine
A0A2P6P258, A0A2P6P567, A0A2P6P583, A0A2P6P5M5, A0A2P6P5M8, A0A2P6P5N1, A0A2P6P8C5, A0A2P6PBW4, A0A2P6PFK5, A0A2P6PKP6, A0A2P6PT61, A0A2P6PW45, A0A2P6PWD5, A0A2P6PWT2, A0A2P6PZM3, A0A2P6QCE2, A0A2P6QDG1, A0A2P6QDH8, A0A2P6QEX5, A0A2P6QK37, A0A2P6QKJ1, A0A2P6QLK8, A0A2P6QLU8, A0A2P6QPX0, A0A2P6QSR5, A0A2P6QTP6, A0A2P6QUA9, A0A2P6QZU5, A0A2P6R3L2, A0A2P6R4X1, A0A2P6R607, A0A2P6R7B2, A0A2P6R9N4, A0A2P6RB77, A0A2P6RC37, A0A2P6RD78, A0A2P6RD83, A0A2P6RMQ6, A0A2P6SBN6, A0A2P6SJZ5 -> U2 snRNP, and Matrin/U1-C, C2H2-type zinc finger
A0A2P6PAY6, A0A2P6PN17, A0A2P6QV71, A0A2P6RNP4, A0A2P6RUN2, A0A2P6RW68 -> Mixed, incl. Protein jagunal, and Protein of unknown function (DUF1645)
MED17, A0A2P6PI19, A0A2P6PI21, MED11, A0A2P6PNY5, A0A2P6PP27, A0A2P6PP89, A0A2P6PTL7, A0A2P6PW67, A0A2P6PZD0, A0A2P6Q3Z3, A0A2P6Q5W1, A0A2P6QNN1, A0A2P6QRK4, A0A2P6QRK5, A0A2P6QUU7, A0A2P6QXD2, A0A2P6QXD9, A0A2P6RCH8, MED20, A0A2P6RY44, A0A2P6SBG2, A0A2P6SBH1, MED4, MED4-2 -> Mediator complex
MED17, A0A2P6PNY5, A0A2P6PP27, A0A2P6PP89, A0A2P6PTL7, A0A2P6PW67, A0A2P6PZD0, A0A2P6Q3Z3, A0A2P6Q5W1, A0A2P6QRK4, A0A2P6QRK5, A0A2P6QUU7, A0A2P6QXD2, A0A2P6RCH8, MED20, A0A2P6SBG2, A0A2P6SBH1 -> Mediator complex
MED17, A0A2P6PNY5, A0A2P6PTL7, A0A2P6PW67, A0A2P6Q3Z3, A0A2P6Q5W1, A0A2P6QRK4, A0A2P6QRK5, A0A2P6RCH8, MED20, A0A2P6SBG2, A0A2P6SBH1 -> Mixed, incl. Mediator complex, subunit Med27, and Mediator complex, subunit Med19, metazoa
A0A2P6P258, A0A2P6P567, A0A2P6P583, A0A2P6P5M5, A0A2P6P5M8, A0A2P6P5N1, A0A2P6P8C5, A0A2P6PBW4, A0A2P6PFK5, A0A2P6PW45, A0A2P6PWD5, A0A2P6PWT2, A0A2P6PZM3, A0A2P6QCE2, A0A2P6QDG1, A0A2P6QDH8, A0A2P6QEX5, A0A2P6QK37, A0A2P6QKJ1, A0A2P6QPX0, A0A2P6QSR5, A0A2P6QTP6, A0A2P6QUA9, A0A2P6QZU5, A0A2P6R3L2, A0A2P6R4X1, A0A2P6R607, A0A2P6R7B2, A0A2P6R9N4, A0A2P6RB77, A0A2P6RC37, A0A2P6RD78, A0A2P6RMQ6, A0A2P6SBN6, A0A2P6SJZ5 -> U2 snRNP, and Matrin/U1-C, C2H2-type zinc finger
MED17, A0A2P6PNY5, A0A2P6PTL7, A0A2P6Q3Z3, A0A2P6QRK4, A0A2P6SBH1 -> Mixed, incl. Mediator complex, subunit Med19, metazoa, and Mediator of RNA polymerase II transcription subunit 32
A0A2P6PI19, A0A2P6PI21, A0A2P6QNN1, A0A2P6RY44, MED4 -> Mediator complex, subunit Med11, and Mediator complex, subunit Med4
A0A2P6P258, A0A2P6P5M8, A0A2P6P8C5, A0A2P6PBW4, A0A2P6PFK5, A0A2P6PW45, A0A2P6PWD5, A0A2P6PWT2, A0A2P6PZM3, A0A2P6QCE2, A0A2P6QDH8, A0A2P6QK37, A0A2P6QKJ1, A0A2P6QPX0, A0A2P6QTP6, A0A2P6QUA9, A0A2P6QZU5, A0A2P6R3L2, A0A2P6R607, A0A2P6R7B2, A0A2P6R9N4, A0A2P6RC37, A0A2P6RMQ6, A0A2P6SJZ5 -> U1 snRNP, and PHF5-like protein
A0A2P6P344, A0A2P6P426, A0A2P6PE97, A0A2P6PHX4, A0A2P6PQB8, A0A2P6PVR8, A0A2P6PY13, A0A2P6PY68, A0A2P6Q6Y1, A0A2P6Q701, A0A2P6Q702, A0A2P6QH08, A0A2P6QH13, A0A2P6QH18, A0A2P6QH31, A0A2P6QLY8, A0A2P6QZV1, A0A2P6R0K4, A0A2P6R2G0, A0A2P6R367, A0A2P6R6E2, A0A2P6R8B9, A0A2P6R8M3, A0A2P6RB31, A0A2P6RCM7, A0A2P6RF62, A0A2P6RFI6, A0A2P6RHF3, A0A2P6RJG2, A0A2P6RLX3, A0A2P6RMC0, A0A2P6RNC8, A0A2P6RWP2, A0A2P6RWU2, A0A2P6RWW5, A0A2P6RZX3, A0A2P6RZZ9, A0A2P6S608, A0A2P6S624, A0A2P6S976, A0A2P6S9D3, A0A2P6SAV8, A0A2P6SCY9, A0A2P6SD10, A0A2P6SD11, A0A2P6SDC8, A0A2P6SDX5, A0A2P6SJE8, A0A2P6SJG0, A0A2P6SJG2, A0A2P6SJG4, A0A2P6SJJ3, A0A2P6SJK3, A0A2P6SLD2, A0A2P6SN38, A0A2P6SNQ7 -> Mixed, incl. RNA polymerase II transcription factor SIII, subunit A, and SAM-dependent methyltransferase DRM
A0A2P6P426, A0A2P6PE97, A0A2P6PHX4, A0A2P6PQB8, A0A2P6PVR8, A0A2P6PY13, A0A2P6PY68, A0A2P6Q6Y1, A0A2P6Q701, A0A2P6Q702, A0A2P6QH08, A0A2P6QH13, A0A2P6QH18, A0A2P6QH31, A0A2P6QLY8, A0A2P6QZV1, A0A2P6R0K4, A0A2P6R2G0, A0A2P6R367, A0A2P6R8B9, A0A2P6RCM7, A0A2P6RHF3, A0A2P6RLX3, A0A2P6RMC0, A0A2P6RNC8, A0A2P6RWP2, A0A2P6RWW5, A0A2P6RZX3, A0A2P6RZZ9, A0A2P6S608, A0A2P6S624, A0A2P6S976, A0A2P6S9D3, A0A2P6SAV8, A0A2P6SCY9, A0A2P6SD10, A0A2P6SD11, A0A2P6SDC8, A0A2P6SDX5, A0A2P6SJE8, A0A2P6SJG0, A0A2P6SJG2, A0A2P6SJG4, A0A2P6SJJ3, A0A2P6SJK3, A0A2P6SLD2, A0A2P6SN38, A0A2P6SNQ7 -> Mixed, incl. RNA polymerase II transcription factor SIII, subunit A, and SAM-dependent methyltransferase DRM
A0A2P6P426, A0A2P6PQB8, A0A2P6PVR8, A0A2P6PY13, A0A2P6Q6Y1, A0A2P6Q701, A0A2P6Q702, A0A2P6QH08, A0A2P6QH13, A0A2P6QH18, A0A2P6QH31, A0A2P6QZV1, A0A2P6R367, A0A2P6RCM7, A0A2P6RHF3, A0A2P6RLX3, A0A2P6RMC0, A0A2P6RWP2, A0A2P6RZX3, A0A2P6RZZ9, A0A2P6S608, A0A2P6S624, A0A2P6S976, A0A2P6S9D3, A0A2P6SAV8, A0A2P6SCY9, A0A2P6SD10, A0A2P6SD11, A0A2P6SDC8, A0A2P6SDX5, A0A2P6SJE8, A0A2P6SJG0, A0A2P6SJG2, A0A2P6SJG4, A0A2P6SJJ3, A0A2P6SJK3, A0A2P6SN38, A0A2P6SNQ7 -> Mixed, incl. RNA polymerase II transcription factor SIII, subunit A, and SAM-dependent methyltransferase DRM
A0A2P6PVR8, A0A2P6Q701, A0A2P6QH08, A0A2P6QH13, A0A2P6QH18, A0A2P6QH31, A0A2P6R367, A0A2P6RCM7, A0A2P6RLX3, A0A2P6RMC0, A0A2P6RWP2, A0A2P6RZX3, A0A2P6RZZ9, A0A2P6S976, A0A2P6S9D3, A0A2P6SAV8, A0A2P6SCY9, A0A2P6SD10, A0A2P6SD11, A0A2P6SDC8, A0A2P6SJE8, A0A2P6SJG0, A0A2P6SJG2, A0A2P6SJG4, A0A2P6SJJ3, A0A2P6SJK3, A0A2P6SN38, A0A2P6SNQ7 -> RNA polymerase II transcription factor SIII, subunit A, and SAM-dependent methyltransferase DRM
A0A2P6QH08, A0A2P6QH13, A0A2P6QH18, A0A2P6QH31, A0A2P6RCM7, A0A2P6RWP2, A0A2P6RZX3, A0A2P6SJE8, A0A2P6SJG0, A0A2P6SJG2, A0A2P6SJG4, A0A2P6SJK3 -> RNA polymerase II transcription factor SIII, subunit A
A0A2P6QH13, A0A2P6RWP2, A0A2P6RZX3, A0A2P6SJG2, A0A2P6SJG4 -> RNA polymerase II transcription factor SIII, subunit A
A0A2P6P258, A0A2P6P5M8, A0A2P6P8C5, A0A2P6PFK5, A0A2P6PW45, A0A2P6PWD5, A0A2P6PZM3, A0A2P6QCE2, A0A2P6QDH8, A0A2P6QK37, A0A2P6QKJ1, A0A2P6QPX0, A0A2P6QTP6, A0A2P6QZU5, A0A2P6R7B2, A0A2P6R9N4, A0A2P6RC37, A0A2P6RMQ6, A0A2P6SJZ5 -> U1 snRNP, and Splicing factor 3B, subunit 5
A0A2P6PVR8, A0A2P6Q701, A0A2P6RZZ9, A0A2P6S976, A0A2P6S9D3, A0A2P6SAV8, A0A2P6SCY9, A0A2P6SD10, A0A2P6SD11, A0A2P6SDC8, A0A2P6SJJ3, A0A2P6SN38 -> RNA polymerase II transcription factor SIII, subunit A, and SAM-dependent methyltransferase DRM
A0A2P6Q701, A0A2P6RZZ9, A0A2P6S9D3, A0A2P6SCY9, A0A2P6SDC8 -> RNA polymerase II transcription factor SIII, subunit A, and SAM-dependent methyltransferase DRM
A0A2P6P426, A0A2P6PQB8, A0A2P6PY13, A0A2P6Q6Y1, A0A2P6Q702, A0A2P6QZV1, A0A2P6RHF3, A0A2P6S608, A0A2P6S624, A0A2P6SDX5 -> Mixed, incl. Protein CbbY-like, and ATP-dependent FeS chaperone activity
A0A2P6P5M8, A0A2P6P8C5, A0A2P6PFK5, A0A2P6PW45, A0A2P6PWD5, A0A2P6PZM3, A0A2P6QTP6, A0A2P6QZU5, A0A2P6R7B2, A0A2P6R9N4, A0A2P6RC37, A0A2P6RMQ6 -> U4 snRNP, and Small nuclear ribonucleoprotein Sm D2
A0A2P6PQB8, A0A2P6PY13, A0A2P6Q702, A0A2P6QZV1, A0A2P6RHF3 -> Mixed, incl. DNA repair RAD52-like protein, and GBBH-like, N-terminal domain superfamily
A0A2P6PE97, A0A2P6PHX4, A0A2P6PY68, A0A2P6QLY8, A0A2P6R0K4, A0A2P6R2G0, A0A2P6R8B9, A0A2P6RNC8, A0A2P6RWW5, A0A2P6SLD2 -> Mixed, incl. Kelch repeat F-box protein SAGL1-like, and Protein of unknown function DUF3537
A0A2P6PE97, A0A2P6QLY8, A0A2P6R0K4, A0A2P6R8B9, A0A2P6RWW5 -> Mixed, incl. Protein of unknown function DUF3537, and Kelch repeat F-box protein SAGL1-like
A0A2P6P344, A0A2P6R6E2, A0A2P6RB31, A0A2P6RFI6, A0A2P6RJG2 -> Predicted membrane protein, and Regulation of TP53 Degradation
A0A2P6P5M8, A0A2P6P8C5, A0A2P6PZM3, A0A2P6QTP6, A0A2P6R7B2 -> U4 snRNP
A0A2P6P5Z0, A0A2P6P6M4, A0A2P6PEC5, A0A2P6Q659, A0A2P6RYE1 -> Mixed, incl. Small G protein signalling modulator 1/2, Rab-binding domain, and ADP-ribosylation factor GTPase-activating protein AGD11/12/13
A0A2P6PRR9, A0A2P6QQE5, A0A2P6RYZ4, A0A2P6SBI9, A0A2P6SJ55 -> Mixed, incl. Potato inhibitor I family, and Inorganic ion import across plasma membrane
A0A2P6P1Y4, A0A2P6P4E5, A0A2P6PIB2, A0A2P6Q105, A0A2P6R306, A0A2P6R524, A0A2P6R534, A0A2P6R557, A0A2P6R8H3, A0A2P6REI3, A0A2P6RL42, A0A2P6S1P7, A0A2P6S7T1, A0A2P6SBW9, A0A2P6SGF7, A0A2P6SPS5 -> Mixed, incl. TMEM14 family, and SUZ domain
A0A2P6Q105, A0A2P6R524, A0A2P6R534, A0A2P6R557, A0A2P6SBW9 -> SUZ domain, and Zinc finger protein MBS1/2-like
A0A2P6P1Y4, A0A2P6P4E5, A0A2P6PIB2, A0A2P6RL42, A0A2P6SGF7 -> TMEM14 family, and Domain of unknown function DUF4149
A0A2P6P3F2, A0A2P6PCE5, A0A2P6PE00, A0A2P6PE02, A0A2P6PFY6, A0A2P6PHN3, A0A2P6PIH6, A0A2P6PII2, A0A2P6PJQ3, A0A2P6PJR1, A0A2P6PL79, A0A2P6PP59, A0A2P6PTP1, A0A2P6PWL7, A0A2P6PX07, A0A2P6PX45, A0A2P6Q2X3, A0A2P6QE43, A0A2P6QFE4, A0A2P6QHI2, A0A2P6QJC0, A0A2P6QLR9, A0A2P6QSM6, A0A2P6QU06, A0A2P6QWV2, A0A2P6R154, A0A2P6R3C8, A0A2P6R6A0, A0A2P6RB13, A0A2P6RBU8, A0A2P6RH63, A0A2P6RRJ4, A0A2P6RW92, A0A2P6RWA4, A0A2P6RWA7, A0A2P6RXT5, A0A2P6SC23, A0A2P6SDC9, A0A2P6SFJ0, A0A2P6SJJ8, A0A2P6SKW7, A0A2P6SM97, A0A2P6SNQ5, A0A2P6SQR5 -> Mixed, incl. Jacalin-like lectin domain, and Fucose metabolism
A0A2P6P3F2, A0A2P6PCE5, A0A2P6PE00, A0A2P6PE02, A0A2P6PHN3, A0A2P6PII2, A0A2P6PJQ3, A0A2P6PJR1, A0A2P6PL79, A0A2P6PP59, A0A2P6PX45, A0A2P6Q2X3, A0A2P6QJC0, A0A2P6QSM6, A0A2P6QU06, A0A2P6QWV2, A0A2P6R154, A0A2P6R6A0, A0A2P6RB13, A0A2P6RBU8, A0A2P6RH63, A0A2P6RW92, A0A2P6RWA7, A0A2P6RXT5, A0A2P6SFJ0, A0A2P6SKW7, A0A2P6SM97, A0A2P6SNQ5, A0A2P6SQR5 -> Mixed, incl. Jacalin-like lectin domain, and phosphatidylinositol-3,5-bisphosphate 3-phosphatase activity
A0A2P6P3F2, A0A2P6PHN3, A0A2P6PII2, A0A2P6PL79, A0A2P6Q2X3, A0A2P6QJC0, A0A2P6QWV2, A0A2P6RB13, A0A2P6RBU8, A0A2P6RH63, A0A2P6RW92, A0A2P6RXT5, A0A2P6SFJ0, A0A2P6SKW7, A0A2P6SM97, A0A2P6SNQ5, A0A2P6SQR5 -> Mixed, incl. Jacalin-like lectin domain, and Nuclear Receptor transcription pathway
A0A2P6P3F2, A0A2P6PHN3, A0A2P6PII2, A0A2P6PL79, A0A2P6Q2X3, A0A2P6QWV2, A0A2P6RH63, A0A2P6RW92, A0A2P6SKW7, A0A2P6SM97, A0A2P6SNQ5, A0A2P6SQR5 -> Mostly uncharacterized, incl. Transmembrane Fragile-X-F protein , and Protein of unknown function DUF3143
A0A2P6P3F2, A0A2P6QWV2, A0A2P6RH63, A0A2P6SKW7, A0A2P6SQR5 -> Mixed, incl. Transmembrane Fragile-X-F protein , and phosphatidylinositol-3,5-bisphosphate 3-phosphatase activity
A0A2P6PCE5, A0A2P6QSM6, A0A2P6QU06, A0A2P6R154, A0A2P6RWA7 -> Mixed, incl. tRNA (adenine) methyltransferase activity, and Methyltransferase small domain
A0A2P6PFY6, A0A2P6PIH6, A0A2P6PTP1, A0A2P6PWL7, A0A2P6PX07, A0A2P6QE43, A0A2P6QFE4, A0A2P6QHI2, A0A2P6R3C8, A0A2P6RRJ4, A0A2P6SC23, A0A2P6SDC9, A0A2P6SJJ8 -> Mixed, incl. S-adenosyl-L-methionine transport, and Methyltransferase TRM13
A0A2P6PFY6, A0A2P6PIH6, A0A2P6PTP1, A0A2P6QFE4, A0A2P6R3C8 -> Mixed, incl. Methyltransferase TRM13, and Heme-binding peroxidase Ccp1-like
